# Multi-process regulation > circadian clock system > evening element regulation > Evening Complex (EC) > component ELF4

Organism: Eucalyptus grandis
Source: MapMan bin assignment (PLAZA 5.0)

Genes assigned to this bin (6):
LOC104421080, LOC104422387, LOC104422990, LOC104421077, LOC104436433, LOC104438148

Identifier: 27.1.6.3.3
Parent bin: Multi-process regulation > circadian clock system > evening element regulation > Evening Complex (EC)
